Organism: Enterococcus sulfureus ATCC 49903. Proteins placed by automatic annotation (unreviewed entries).

Sub-pathway: S-methyl-5-thio-alpha-D-ribose 1-phosphate from S-methyl-5'-thioadenosine (hydrolase route)
Step 1 of 2: adenosylhomocysteine nucleosidase (EC 3.2.2.9). Genes: I573_00424 (S0LD62)
  5'-deoxyadenosine + H2O = 5-deoxy-D-ribose + adenine [RHEA:29859]

Pathway: L-methionine biosynthesis via salvage pathway (amino-acid biosynthesis) in Enterococcus sulfureus ATCC 49903.
